Type II secretion/Type IV pili in Candidatus Saccharibacteria bacterium oral taxon 955 PM004

Genome GCA_005697055.1 (Other_Bacteria); 9 of 27 orthologous groups present.

- GspE, Type II secretion system/type IV pilus assembly ATPase GspE/PulE/PilB (COG2804): FBF33_00490 (QCT39569.1, 586 aa), FBF33_02465 (QCT39930.1, 540 aa), FBF33_03620 (QCT40131.1, 593 aa)
- GspF, Type II secretion system/type IV pilus membrane platform protein GspF/PulF/PilC (COG1459): FBF33_00500 (QCT39571.1, 402 aa), FBF33_03625 (QCT40132.1, 408 aa)
- GspL, Type II secretion system/type IV pilus alignment protein GspL/PulL/PilM (COG4972): FBF33_00470 (QCT39565.1, 347 aa), FBF33_03630 (QCT40133.1, 352 aa)
- GspM, Type II secretion system/type IV pilus alignment protein GspM/PulM/PilN (COG3166): FBF33_03635 (QCT40134.1, 193 aa)
- GspO, Type II secretion system/type IV prepilin peptidase GspO/PulO/PilD (COG1989): FBF33_00510 (QCT39573.1, 292 aa)
- GspO, Type II secretion system/type IV prepilin peptidase GspO/PulO/PilD (COG2165): FBF33_00505 (QCT39572.1, 158 aa), FBF33_00515 (QCT39574.1, 253 aa), FBF33_00520 (QCT39575.1, 193 aa), FBF33_01675 (QCT39785.1, 231 aa), FBF33_02230 (QCT39885.1, 195 aa), FBF33_02305 (QCT39900.1, 200 aa), FBF33_03485 (QCT40109.1, 705 aa), FBF33_03490 (QCT40110.1, 138 aa), FBF33_03675 (QCT40142.1, 134 aa)
- PulJ, Type II secretion system protein PulJ/XcpW (COG4795): FBF33_03480 (QCT40108.1, 134 aa)
- PilE, Type IV pilus minor pilin/pseudopilin PilE (COG4968): FBF33_01655 (QCT39781.1, 220 aa)
- PilT, Type IV pilus retraction ATPase PilT/PilU (COG2805): FBF33_00495 (QCT39570.1, 356 aa)
Not found in this genome: EpsS (COG6003), FimT (COG4970), GspC (COG3031), GspD (COG1450), GspN (COG6001), GspS (COG6002), ComE (COG4796), PilO (COG3167), FimV (COG3170), PilA (COG4969), PilF (COG3063), PilJ (COG6004), PilV (COG4967), PilW (COG4966), PilX (COG4726), PilY1 (COG3419), PilX2 (COG6006), PilY2 (COG6005)
